A KEGG organism pathway
Organism: Carboxydothermus hydrogenoformans (Prokaryotes > Bacteria > Clostridia > Carboxydothermus)
The steps and any description are KEGG's general ones. This genome's genes are matched to them by orthology.

Reactions:
  Propanoyl-CoA <=> Propenoyl-CoA. Electron-transferring flavoprotein + Propanoyl-CoA <=> Reduced electron-transferring flavoprotein + Propenoyl-CoA (R04432, EC 1.3.8.1). Catalysed by butyryl-CoA dehydrogenase: bcd2 (CHY_1350).
  (S)-Methylmalonyl-CoA <=> (R)-Methylmalonyl-CoA. (R)-Methylmalonyl-CoA <=> (S)-Methylmalonyl-CoA (R02765, EC 5.1.99.1). Catalysed by methylmalonyl-CoA/ethylmalonyl-CoA epimerase: CHY_0916.
  Propanoyl-CoA <=> Propionyladenylate. Propionyladenylate + CoA <=> AMP + Propanoyl-CoA (R00926, EC 6.2.1.1). Catalysed by acetyl-CoA synthetase: acsA (CHY_0249), CHY_0572, acoE (CHY_0659).
  Propionyladenylate <=> Propanoate. ATP + Propanoate <=> Diphosphate + Propionyladenylate (R01354, EC 6.2.1.1). Catalysed by acetyl-CoA synthetase: acsA, CHY_0572, acoE.
  Propanoate <=> Propanoyl-CoA. ATP + Propanoate + CoA <=> ADP + Orthophosphate + Propanoyl-CoA (R00920, EC 6.2.1.13). Catalysed by acetate---CoA ligase (ADP-forming): CHY_0264.
  Propanoyl phosphate <=> Propanoyl-CoA. Propanoyl-CoA + Orthophosphate <=> Propanoyl phosphate + CoA (R00921, EC 2.3.1.8). Catalysed by phosphate acetyltransferase: pta (CHY_1456).
  Enzyme N6-(dihydrolipoyl)lysine => Enzyme N6-(lipoyl)lysine. Enzyme N6-(dihydrolipoyl)lysine + NAD+ <=> Enzyme N6-(lipoyl)lysine + NADH + H+ (R07618, EC 1.8.1.4). Catalysed by dihydrolipoyl dehydrogenase: lpdA (CHY_0713).
  Propanoate <=> Propanoyl phosphate. ATP + Propanoate <=> ADP + Propanoyl phosphate (R01353, EC 2.7.2.1). Catalysed by acetate kinase: ackA (CHY_1455).
  Acetyl-CoA => Malonyl-CoA. ATP + Acetyl-CoA + HCO3- <=> ADP + Orthophosphate + Malonyl-CoA (R00742, EC 6.4.1.2). Catalysed by acetyl-CoA carboxylase, biotin carboxylase subunit: accC1 (CHY_0918), accC2 (CHY_1998); acetyl-CoA carboxylase carboxyl transferase subunit alpha: accA (CHY_1142); acetyl-CoA carboxylase carboxyl transferase subunit beta: accD (CHY_1141).
  Succinate <=> Succinyl-CoA. ATP + Succinate + CoA <=> ADP + Orthophosphate + Succinyl-CoA (R00405, EC 6.2.1.5). Catalysed by succinyl-CoA synthetase alpha subunit: sucD (CHY_0913); succinyl-CoA synthetase beta subunit: sucC (CHY_0912).
  Glycerone phosphate => Methylglyoxal. Glycerone phosphate <=> Methylglyoxal + Orthophosphate (R01016, EC 4.2.3.3). Catalysed by methylglyoxal synthase: mgsA (CHY_0470).

Compounds on the reference map, across all species:
Acetyl-CoA; Succinate; Thiamin diphosphate; Malonyl-CoA; Succinyl-CoA; beta-Alanine; Propanoyl-CoA; 2-Oxobutanoate; Glycerone phosphate; Propanoate; (S)-Lactate; 3-Oxopropanoate; (S)-Lactaldehyde; Propanal; Acrylic acid; Methylglyoxal; Propane-1,2-diol; (S)-Methylmalonyl-CoA; Propynoate; Lactoyl-CoA; Propenoyl-CoA; 3-Hydroxypropanoate; (R)-Methylmalonyl-CoA; Methylmalonate; 2-Methylcitrate; beta-Alanyl-CoA; Propanoyl phosphate; (Z)-But-2-ene-1,2,3-tricarboxylate; (2S,3R)-3-Hydroxybutane-1,2,3-tricarboxylate; Hydroxyacetone; 3-Hydroxypropionyl-CoA; Propane-1-ol; Propionyladenylate; 2-Hydroxybutanoic acid; 3-Oxopropionyl-CoA; (S)-Methylmalonate semialdehyde; Enzyme N6-(lipoyl)lysine; Enzyme N6-(dihydrolipoyl)lysine; 2-(alpha-Hydroxypropyl)thiamine diphosphate; Enzyme N6-(S-propyldihydrolipoyl)lysine; 2-Methyl-trans-aconitate

Name of this pathway: Propanoate metabolism - Carboxydothermus hydrogenoformans
KEGG pathway chy00640
Class: Metabolism > Carbohydrate metabolism

Related pathways:
  Glycolysis / Gluconeogenesis; Citrate cycle (TCA cycle); Glycine, serine and threonine metabolism; Cysteine and methionine metabolism; Valine, leucine and isoleucine degradation; beta-Alanine metabolism; Pyruvate metabolism; C5-Branched dibasic acid metabolism; Pantothenate and CoA biosynthesis
